A KEGG organism pathway
Organism: Burkholderia diffusa (Prokaryotes > Bacteria > Betaproteobacteria > Burkholderia)
Genes are placed on KEGG's reference pathway by orthology. The organism may not use every step.

## Reaction sequence 1
(1) Phosphatidylethanolamine => Phosphatidyl-N-methylethanolamine. S-Adenosyl-L-methionine + Phosphatidylethanolamine <=> S-Adenosyl-L-homocysteine + Phosphatidyl-N-methylethanolamine (R02056, EC 2.1.1.17). Catalysed by phosphatidylethanolamine/phosphatidyl-N-methylethanolamine N-methyltransferase: WI26_16235.
(2) Phosphatidyl-N-methylethanolamine => Phosphatidyl-N-dimethylethanolamine. S-Adenosyl-L-methionine + Phosphatidyl-N-methylethanolamine <=> S-Adenosyl-L-homocysteine + Phosphatidyl-N-dimethylethanolamine (R03424, EC 2.1.1.71). Catalysed by phosphatidylethanolamine/phosphatidyl-N-methylethanolamine N-methyltransferase: WI26_16235.
(3) Phosphatidyl-N-dimethylethanolamine => Phosphatidylcholine. S-Adenosyl-L-methionine + Phosphatidyl-N-dimethylethanolamine <=> S-Adenosyl-L-homocysteine + Phosphatidylcholine (R01320, EC 2.1.1.71). Catalysed by phosphatidylethanolamine/phosphatidyl-N-methylethanolamine N-methyltransferase: WI26_16235.

## Reaction sequence 2
(1) Phosphatidate => CDP-diacylglycerol. CTP + Phosphatidate <=> Diphosphate + CDP-diacylglycerol (R01799, EC 2.7.7.41). Catalysed by phosphatidate cytidylyltransferase: WI26_06170, WI26_09555.
(2) CDP-diacylglycerol => Phosphatidylserine. CDP-diacylglycerol + L-Serine <=> CMP + Phosphatidylserine (R01800, EC 2.7.8.8). Catalysed by CDP-diacylglycerol---serine O-phosphatidyltransferase: WI26_10955.
(3) Phosphatidylserine => Phosphatidylethanolamine. Phosphatidylserine <=> Phosphatidylethanolamine + CO2 (R02055, EC 4.1.1.65). Catalysed by phosphatidylserine decarboxylase: WI26_10960, WI26_27495.

## Further reactions
1,2-Diacyl-sn-glycerol => Phosphatidate. ATP + 1,2-Diacyl-sn-glycerol <=> ADP + Phosphatidate (R02240, EC 2.7.1.107). Catalysed by diacylglycerol kinase (ATP): WI26_11010.
Phosphatidylcholine => Choline phosphate + 1,2-Diacyl-sn-glycerol. Phosphatidylcholine + H2O <=> 1,2-Diacyl-sn-glycerol + Choline phosphate (R01312, EC 3.1.4.3). Catalysed by phospholipase C: WI26_05360, WI26_20310, WI26_14255, WI26_15260, WI26_17045, WI26_21220.
sn-Glycero-3-phosphocholine => sn-Glycerol 3-phosphate + Choline. sn-Glycero-3-phosphocholine + H2O <=> Choline + sn-Glycerol 3-phosphate (R01030, EC 3.1.4.46). Catalysed by glycerophosphoryl diester phosphodiesterase: ugpQ (WI26_01615).
sn-Glycerol 3-phosphate <=> Glycerone phosphate. sn-Glycerol 3-phosphate + NAD+ <=> Glycerone phosphate + NADH + H+ (R00842, EC 1.1.1.94). Catalysed by glycerol-3-phosphate dehydrogenase (NAD(P)+): WI26_13770.
1-Acyl-sn-glycerol 3-phosphate => Phosphatidate. Phosphatidate + CoA <=> 1-Acyl-sn-glycerol 3-phosphate + Acyl-CoA (R02241, EC 2.3.1.51). Catalysed by 1-acyl-sn-glycerol-3-phosphate acyltransferase: WI26_03860, WI26_13035.
sn-Glycerol 3-phosphate <=> Glycerone phosphate. sn-Glycerol 3-phosphate + NADP+ <=> Glycerone phosphate + NADPH + H+ (R00844, EC 1.1.1.94). Catalysed by glycerol-3-phosphate dehydrogenase (NAD(P)+): WI26_13770.
sn-Glycerol 3-phosphate <=> Glycerone phosphate. sn-Glycerol 3-phosphate + FAD <=> Glycerone phosphate + FADH2 (R00848, EC 1.1.5.3). Catalysed by glycerol-3-phosphate dehydrogenase: WI26_12945; glycerol-3-phosphate dehydrogenase subunit C: WI26_17870.
sn-Glycerol 3-phosphate => 1-Acyl-sn-glycerol 3-phosphate. Acyl phosphate + sn-Glycerol 3-phosphate <=> 1-Acyl-sn-glycerol 3-phosphate + Orthophosphate (R12241, EC 2.3.1.275). Catalysed by acyl phosphate:glycerol-3-phosphate acyltransferase: WI26_12355.
Phosphatidylethanolamine => Ethanolamine phosphate + 1,2-Diacyl-sn-glycerol. Phosphatidylethanolamine + H2O <=> 1,2-Diacyl-sn-glycerol + Ethanolamine phosphate (R02052, EC 3.1.4.3). Catalysed by phospholipase C: WI26_05360, WI26_20310, WI26_14255, WI26_15260, WI26_17045, WI26_21220.
Ethanolamine <=> Acetaldehyde. Ethanolamine <=> Acetaldehyde + Ammonia (R00749, EC 4.3.1.7). Catalysed by ethanolamine ammonia-lyase large subunit: WI26_00655; ethanolamine ammonia-lyase small subunit: WI26_00660.
sn-Glycero-3-phosphoethanolamine => Ethanolamine + sn-Glycerol 3-phosphate. sn-Glycero-3-phosphoethanolamine + H2O <=> Ethanolamine + sn-Glycerol 3-phosphate (R01470, EC 3.1.4.46). Catalysed by glycerophosphoryl diester phosphodiesterase: ugpQ.
CDP-diacylglycerol => Phosphatidylglycerophosphate. CDP-diacylglycerol + sn-Glycerol 3-phosphate <=> CMP + Phosphatidylglycerophosphate (R01801, EC 2.7.8.5). Catalysed by CDP-diacylglycerol---glycerol-3-phosphate 3-phosphatidyltransferase: WI26_05235.
Phosphatidylglycerophosphate => Phosphatidylglycerol. Phosphatidylglycerophosphate + H2O <=> Phosphatidylglycerol + Orthophosphate (R02029, EC 3.1.3.27). Catalysed by phosphatidylglycerophosphatase A: WI26_02670; phosphatidylglycerophosphatase C: WI26_10560.
Phosphatidylglycerol => 1,2-Diacyl-sn-glycerol + 1,2-Diacyl-sn-glycerol. Phosphatidylglycerol + H2O <=> 1,2-Diacyl-sn-glycerol + sn-Glycerol 3-phosphate (R02027, EC 3.1.4.3). Catalysed by phospholipase C: WI26_05360, WI26_20310, WI26_14255, WI26_15260, WI26_17045, WI26_21220.
Phosphatidylglycerol => Cardiolipin. 2 Phosphatidylglycerol <=> Cardiolipin + Glycerol (R07390, EC 2.7.8.-). Catalysed by cardiolipin synthase A/B: WI26_09650, WI26_13130.
Phosphatidylglycerol => Cardiolipin. Phosphatidylglycerol + Phosphatidylethanolamine <=> Cardiolipin + Ethanolamine (R11062, EC 2.7.8.-). Catalysed by cardiolipin synthase C: WI26_18240, WI26_13260.

This pathway is Glycerophospholipid metabolism - Burkholderia diffusa.
KEGG pathway bdf00564
Class: Metabolism > Lipid metabolism

## Modules complete in this genome
Phosphatidylcholine (PC) biosynthesis, PE => PC (M00091)
Phosphatidylethanolamine (PE) biosynthesis, PA => PS => PE (M00093)
